CD14: predicted functional interactions
Reactome functional interaction network. Organism: Homo sapiens.

- CD14 has a predicted functional interaction (classifier score) with AIF1 (0.90), C1QA (0.90), C1QB (0.91), C1QC (0.88), C3AR1 (0.89), CD163 (0.90), CSF1R (0.89), SPI1 (0.91), TLR7 (0.89), TLR8 (0.89), TNFRSF1B (0.91), TYROBP (0.88), VSIG4 (0.91).